Organism: Arabidopsis lyrata
Source: PlantRegMap
Method: promoter motif matches that lie in conserved elements or pass the FunTFBS conservation filter

Targets with a functional binding site (FunTFBS) (46):
497327, 945441, 910428, 352125, 476353, 347425, 346776, 474924, 926523, 478556, 471343, 471592, 947925, 486194, 352267, 914165, 476856, 907303, 491409, 934930, 950166, 354732, 479531, 914949, 345481,
492924, 326692, 492743, 478716, 496856, 344577, 952329, 477207, 944140, 894518, 481811, 932494, 492580, 320032, 480670, 890380, 921875, 896621, 328660, 473063, 476758

Targets with a motif in a conserved element (177):
923732, 934773, 493227, 359111, 478956, 908764, 470282, 931005, 927298, 353047, 917744, 941859, 486927, 477546, 478998, 483491, 321210, 358443, 935107, 920458, 481137, 481819, 486560, 940090, 491325,
935078, 472619, 494662, 493877, 332687, 492454, 318077, 945737, 946947, 344930, 490461, 935524, 475340, 476847, 484327, 487324, 474180, 918948, 925432, 943294, 949043, 482282, 480767, 473144, 927573,
492335, 470516, 486026, 897454, 901965, 325029, 472165, 316181, 489999, 494572, 476940, 476652, 934405, 929155, 490819, 907315, 339498, 494741, 900975, 919275, 328652, 943596, 930044, 477332, 950749,
890115, 331617, 322499, 496468, 488483, 329563, 924110, 938754, 470256, 895385, 491508, 934108, 477828, 910550, 477449, 490649, 951588, 329070, 940152, 938412, 476011, 472743, 317260, 492716, 472644,
941935, 917356, 495371, 896317, 489011, 930309, 489360, 950979, 324178, 938640, 936437, 937617, 489351, 482166, 897453, 927565, 476357, 487877, 496608, 477206, 933499, 924517, 486871, 336483, 918162,
910662, 486872, 934020, 470358, 487008, 926124, 473308, 905975, 477985, 480768, 477244, 478434, 476894, 477345, 470515, 939938, 348240, 907482, 480966, 475192, 472744, 477198, 910787, 923618, 329010,
483770, 476614, 950854, 475147, 952007, 353015, 947602, 485748, 333508, 490161, 488227, 890208, 921440, 494931, 942536, 472211, 915958, 484639, 346169, 951478, 481693, 938779, 477320, 495592, 944750,
932970, 901342

Regulon: 476056 targets
